Pathway: Cationic antimicrobial peptide (CAMP) resistance - Tomitella fengzijianii
KEGG pathway toy01503
Organism: Tomitella fengzijianii (Prokaryotes > Bacteria > Actinomycetota > Tomitella)
Genes are placed on KEGG's reference pathway by orthology. The organism may not use every step.
Class: Human Diseases > Drug resistance: antimicrobial

Cationic antimicrobial peptides (CAMPs) play an important role in host defense against microbial infection and are key components of the innate immune response. These are found among all classes of life ranging from prokaryotes to humans. In addition to the natural peptides, thousands of synthetic variants have been produced. CAMPs weaken the integrity of the bacterial inner and outer membranes and subsequently kill bacterial cells. On the other hand, bacteria have developed a number of mechanisms against CAMPs. These resistance mechanisms include decreased affinity to CAMPs by substitution of anionic cell surface constituents with cationic molecules; biosynthesis and crosslinking of cell envelope components; external trapping mechanisms that bind or neutralize the CAMPs by direct secretion of proteins, or the release of CAMPs binding molecules from the host cell surface; membrane efflux pumps; and production of peptidases.

Genes
FO059_17665: N-acetylmuramoyl-L-alanine amidase [K01448; EC 3.5.1.28]
FO059_17895: N-acetylmuramoyl-L-alanine amidase [K01448; EC 3.5.1.28]
FO059_07720: trypsin-like serine protease [K04771; EC 3.4.21.107]
FO059_00480: peptidylprolyl isomerase [K03767; EC 5.2.1.8]
FO059_01775: DUF2156 domain-containing protein [K14205; EC 2.3.2.3]
